Organism: Mycolicibacterium sediminis. Proteins placed by automatic annotation (unreviewed entries).

Member: aldose 1-epimerase (EC 5.1.3.3). Genes: galM (MSEDJ_05030, A0A7I7QK59)
  alpha-D-glucose = beta-D-glucose [RHEA:10264]

Pathway: hexose metabolism (carbohydrate metabolism) in Mycolicibacterium sediminis.
